Pathway: Thiamine metabolism - Aeromonas encheleia
KEGG pathway ael00730
Organism: Aeromonas encheleia (Prokaryotes > Bacteria > other Gammaproteobacteria > Aeromonas)
Derived from the reference map by orthology, which does not show that the pathway is active here.
Class: Metabolism > Metabolism of cofactors and vitamins

Thiamine biosynthesis, prokaryotes, AIR (+ DXP/tyrosine) => TMP/TPP (module M00127, complete in this genome)
Step 1: Sulfur-carrier protein => Adenylyl-[sulfur-carrier protein]. Sulfur-carrier protein + ATP <=> Adenylyl-[sulfur-carrier protein] + Diphosphate (R07459, EC 2.7.7.73). Catalysed by sulfur carrier protein ThiS adenylyltransferase: thiF (NCTC12917_00354).
Step 2: Adenylyl-[sulfur-carrier protein] => Thiocarboxy-[sulfur-carrier protein]. [Enzyme]-S-sulfanylcysteine + Adenylyl-[sulfur-carrier protein] + Reduced acceptor <=> AMP + Thiocarboxy-[sulfur-carrier protein] + [Enzyme]-cysteine + Acceptor (R07461, EC 2.8.1.4). Catalysed by tRNA uracil 4-sulfurtransferase: thiI (NCTC12917_01550).
Step 3: New starting compound: L-Tyrosine => Iminoglycine. L-Tyrosine + S-Adenosyl-L-methionine + Reduced acceptor <=> Iminoglycine + 4-Cresol + 5'-Deoxyadenosine + L-Methionine + Acceptor (R10246, EC 4.1.99.19). Catalysed by 2-iminoacetate synthase: thiH (NCTC12917_00357).
Step 4: 1-Deoxy-D-xylulose 5-phosphate + Iminoglycine + Thiocarboxy-[sulfur-carrier protein] => 2-[(2R,5Z)-2-Carboxy-4-methylthiazol-5(2H)-ylidene]ethyl phosphate. 1-Deoxy-D-xylulose 5-phosphate + Iminoglycine + Thiocarboxy-[sulfur-carrier protein] <=> 2-[(2R,5Z)-2-Carboxy-4-methylthiazol-5(2H)-ylidene]ethyl phosphate + Sulfur-carrier protein + 2 H2O (R10247, EC 2.8.1.10). Catalysed by thiazole synthase: thiG (NCTC12917_00356).
Step 5: 2-[(2R,5Z)-2-Carboxy-4-methylthiazol-5(2H)-ylidene]ethyl phosphate => 2-(2-Carboxy-4-methylthiazol-5-yl)ethyl phosphate. Reaction R09977. No gene is listed for this step.
Step 6: New starting compound: Aminoimidazole ribotide => 4-Amino-2-methyl-5-(phosphooxymethyl)pyrimidine. Aminoimidazole ribotide + S-Adenosyl-L-methionine <=> 4-Amino-2-methyl-5-(phosphooxymethyl)pyrimidine + 5'-Deoxyadenosine + L-Methionine + Formate + CO (R03472, EC 4.1.99.17). Catalysed by phosphomethylpyrimidine synthase: thiC (NCTC12917_00352).
Step 7: 4-Amino-2-methyl-5-(phosphooxymethyl)pyrimidine => 4-Amino-5-hydroxymethyl-2-methylpyrimidine diphosphate. ATP + 4-Amino-2-methyl-5-(phosphooxymethyl)pyrimidine <=> ADP + 4-Amino-5-hydroxymethyl-2-methylpyrimidine diphosphate (R04509, EC 2.7.4.7). Catalysed by hydroxymethylpyrimidine kinase / phosphomethylpyrimidine kinase / thiamine-phosphate diphosphorylase: thiE (NCTC12917_00353).
Step 8: 4-Amino-5-hydroxymethyl-2-methylpyrimidine diphosphate + 2-(2-Carboxy-4-methylthiazol-5-yl)ethyl phosphate => Thiamin monophosphate. 4-Amino-5-hydroxymethyl-2-methylpyrimidine diphosphate + 2-(2-Carboxy-4-methylthiazol-5-yl)ethyl phosphate <=> Thiamin monophosphate + Diphosphate + CO2 (R10712, EC 2.5.1.3). Catalysed by hydroxymethylpyrimidine kinase / phosphomethylpyrimidine kinase / thiamine-phosphate diphosphorylase: thiE.
Step 9: Thiamin monophosphate => Thiamin diphosphate. ATP + Thiamin monophosphate <=> ADP + Thiamin diphosphate (R00617, EC 2.7.4.16). Catalysed by thiamine-monophosphate kinase: thiL (NCTC12917_01005).

Thiamine salvage pathway, HMP/HET => TMP (module M00899, partly present)
Step 1: 5-(2-Hydroxyethyl)-4-methylthiazole => 4-Methyl-5-(2-phosphooxyethyl)thiazole. Reaction R04448. No gene is listed for this step.
Step 2: New starting compound: 4-Amino-5-hydroxymethyl-2-methylpyrimidine => 4-Amino-2-methyl-5-(phosphooxymethyl)pyrimidine. ATP + 4-Amino-5-hydroxymethyl-2-methylpyrimidine <=> ADP + 4-Amino-2-methyl-5-(phosphooxymethyl)pyrimidine (R03471, EC 2.7.1.49). Catalysed by hydroxymethylpyrimidine kinase / phosphomethylpyrimidine kinase / thiamine-phosphate diphosphorylase: thiE.
Step 3: 4-Amino-2-methyl-5-(phosphooxymethyl)pyrimidine => 4-Amino-5-hydroxymethyl-2-methylpyrimidine diphosphate. Reaction R04509 (thiE), as in step 7 of module M00127.
Step 4: 4-Amino-5-hydroxymethyl-2-methylpyrimidine diphosphate + 4-Methyl-5-(2-phosphooxyethyl)thiazole => Thiamin monophosphate. 4-Amino-5-hydroxymethyl-2-methylpyrimidine diphosphate + 4-Methyl-5-(2-phosphooxyethyl)thiazole <=> Diphosphate + Thiamin monophosphate (R03223, EC 2.5.1.3). Catalysed by hydroxymethylpyrimidine kinase / phosphomethylpyrimidine kinase / thiamine-phosphate diphosphorylase: thiE.

Further reactions
Thiamin monophosphate => Thiamine. Thiamin monophosphate + H2O <=> Thiamine + Orthophosphate (R02135, EC 3.1.3.1, 3.1.3.100). Catalysed by alkaline phosphatase: phoA (NCTC12917_02725), phoA2 (NCTC12917_02726); ribosome biogenesis GTPase / thiamine phosphate phosphatase: rsgA (NCTC12917_00876).
Thiamin diphosphate => Thiamin monophosphate. Thiamin diphosphate + H2O <=> Thiamin monophosphate + Orthophosphate (R00615, EC 3.6.1.-). Catalysed by ribosome biogenesis GTPase / thiamine phosphate phosphatase: rsgA.
Thiamin diphosphate => Thiamin triphosphate. Thiamin diphosphate + ADP <=> Thiamin triphosphate + AMP (R11319, EC 2.7.4.3). Catalysed by adenylate kinase: adk (NCTC12917_01747).
Thiamine => 4-Amino-5-hydroxymethyl-2-methylpyrimidine + 5-(2-Hydroxyethyl)-4-methylthiazole. Thiamine + H2O <=> 4-Amino-5-hydroxymethyl-2-methylpyrimidine + 5-(2-Hydroxyethyl)-4-methylthiazole + H+ (R02133, EC 3.5.99.2). Catalysed by thiaminase (transcriptional activator TenA): NCTC12917_03602.
Thiamine => Thiamin monophosphate. ATP + Thiamine <=> ADP + Thiamin monophosphate (R02134, EC 2.7.1.89). Catalysed by thiamine kinase: NCTC12917_01631.
4-Amino-5-aminomethyl-2-methylpyrimidine => 4-Amino-5-hydroxymethyl-2-methylpyrimidine. 4-Amino-5-aminomethyl-2-methylpyrimidine + H2O <=> 4-Amino-5-hydroxymethyl-2-methylpyrimidine + Ammonia (R09993, EC 3.5.99.2). Catalysed by thiaminase (transcriptional activator TenA): NCTC12917_03602.
D-Glyceraldehyde 3-phosphate + Pyruvate => 1-Deoxy-D-xylulose 5-phosphate. Pyruvate + D-Glyceraldehyde 3-phosphate <=> 1-Deoxy-D-xylulose 5-phosphate + CO2 (R05636, EC 2.2.1.7). Catalysed by 1-deoxy-D-xylulose-5-phosphate synthase: dxs (NCTC12917_01011).
[Enzyme]-cysteine + L-Cysteine => [Enzyme]-S-sulfanylcysteine. [Enzyme]-cysteine + L-Cysteine <=> [Enzyme]-S-sulfanylcysteine + L-Alanine (R07460, EC 2.8.1.7). Catalysed by cysteine desulfurase: iscS (NCTC12917_02409).

Modules complete in this genome
Thiamine biosynthesis, prokaryotes, AIR (+ DXP/tyrosine) => TMP/TPP (M00127)
